7,8-dihydroneopterin triphosphate biosynthesis in Klebsormidium nitens

Class: Cofactor biosynthesis. Proteins placed by automatic annotation (unreviewed entries).

Sub-pathway: 7,8-dihydroneopterin triphosphate from GTP
Step 1 of 1: GTP cyclohydrolase I (EC 3.5.4.16). Genes: KFL_001750040 (A0A1Y1I5R2)
  GTP + H2O = 7,8-dihydroneopterin 3'-triphosphate + formate + H(+) [RHEA:17473]
